Malonyl-CoA biosynthesis in Kingella kingae ATCC 23330

Class: Lipid metabolism. Proteins placed by automatic annotation (unreviewed entries).

Sub-pathway: malonyl-CoA from acetyl-CoA
Step 1 of 1: biotin carboxylase (EC 6.3.4.14). Genes: accC (HMPREF0476_1496, F5S8G3)
  N(6)-biotinyl-L-lysyl-[protein] + hydrogencarbonate + ATP = N(6)-carboxybiotinyl-L-lysyl-[protein] + ADP + phosphate + H(+) [RHEA:13501]
Step 1 of 1: acetyl-CoA carboxytransferase (EC 2.1.3.15). Genes: accA (HMPREF0476_0252, F5S4W9), accD (HMPREF0476_1352, F5S819)
  N(6)-carboxybiotinyl-L-lysyl-[protein] + acetyl-CoA = N(6)-biotinyl-L-lysyl-[protein] + malonyl-CoA [RHEA:54728]
